Betaine biosynthesis via choline pathway in Acrocephalus arundinaceus

Class: Amine and polyamine biosynthesis. Proteins placed by automatic annotation (unreviewed entries).

Sub-pathway: betaine aldehyde from choline (cytochrome c reductase route)
Step 1 of 1: choline dehydrogenase (EC 1.1.99.1). Genes: Chdh (ACRARU_R08033, A0A7K7P819)
  choline + A = betaine aldehyde + AH2 [RHEA:17433]
